Pathway: Peptidoglycan biosynthesis - Macrococcus armenti
KEGG pathway mary00550
Organism: Macrococcus armenti (Prokaryotes > Bacteria > Bacilli > Macrococcus)
Genes are placed on KEGG's reference pathway by orthology. The organism may not use every step.
Class: Metabolism > Glycan biosynthesis and metabolism

Peptidoglycan is a macromolecule made of long aminosugar strands cross-linked by short peptides. It forms the cell wall in bacteria surrounding the cytoplasmic membrane. The glycan strands are typically comprised of repeating N-acetylglucosamine (GlcNAc) and N-acetylmuramic acid (MurNAc) disaccharides. Each MurNAc is linked to a peptide of three to five amino acid residues. Disaccharide subunits are first assembled on the cytoplasmic side of the bacterial membrane on a polyisoprenoid anchor (lipid I and II). Polymerization of disaccharide subunits by transglycosylases and cross-linking of glycan strands by transpeptidases occur on the other side of the membrane. Bacterial cell wall biosynthesis inhibitors form a major class of antibiotics.

[Reactions]
UDP-N-acetyl-alpha-D-glucosamine => UDP-N-acetyl-3-(1-carboxyvinyl)-D-glucosamine. Phosphoenolpyruvate + UDP-N-acetyl-alpha-D-glucosamine <=> UDP-N-acetyl-3-(1-carboxyvinyl)-D-glucosamine + Orthophosphate (R00660, EC 2.5.1.7). Catalysed by UDP-N-acetylglucosamine 1-carboxyvinyltransferase: murA (LAU42_10480), LAU42_10605.
UDP-N-acetyl-3-(1-carboxyvinyl)-D-glucosamine => UDP-N-acetylmuramate. UDP-N-acetylmuramate + NAD+ <=> UDP-N-acetyl-3-(1-carboxyvinyl)-D-glucosamine + NADH + H+ (R03191, EC 1.3.1.98). Catalysed by UDP-N-acetylmuramate dehydrogenase: LAU42_02860.
UDP-N-acetylmuramate => UDP-N-acetylmuramoyl-L-alanine. ATP + UDP-N-acetylmuramate + L-Alanine <=> ADP + Orthophosphate + UDP-N-acetylmuramoyl-L-alanine (R03193, EC 6.3.2.8). Catalysed by UDP-N-acetylmuramate--alanine ligase: murC (LAU42_07885).
UDP-N-acetylmuramoyl-L-alanine => UDP-N-acetylmuramoyl-L-alanyl-D-glutamate. ATP + UDP-N-acetylmuramoyl-L-alanine + D-Glutamate <=> ADP + Orthophosphate + UDP-N-acetylmuramoyl-L-alanyl-D-glutamate (R02783, EC 6.3.2.9). Catalysed by UDP-N-acetylmuramoylalanine--D-glutamate ligase: murD (LAU42_04395).
UDP-N-acetylmuramoyl-L-alanyl-D-glutamate => UDP-N-acetylmuramoyl-L-alanyl-gamma-D-glutamyl-L-lysine. ATP + UDP-N-acetylmuramoyl-L-alanyl-D-glutamate + L-Lysine <=> ADP + Orthophosphate + UDP-N-acetylmuramoyl-L-alanyl-gamma-D-glutamyl-L-lysine (R02786, EC 6.3.2.7). Catalysed by UDP-N-acetylmuramoyl-L-alanyl-D-glutamate-L-lysine ligase: LAU42_03710.
UDP-N-acetylmuramoyl-L-alanyl-gamma-D-glutamyl-L-lysine + D-Alanyl-D-alanine => UDPMurNAc(oyl-L-Ala-D-gamma-Glu-L-Lys-D-Ala-D-Ala). ATP + UDP-N-acetylmuramoyl-L-alanyl-gamma-D-glutamyl-L-lysine + D-Alanyl-D-alanine <=> ADP + Orthophosphate + UDPMurNAc(oyl-L-Ala-D-gamma-Glu-L-Lys-D-Ala-D-Ala) (R04573, EC 6.3.2.10). Catalysed by UDP-N-acetylmuramoyl-tripeptide--D-alanyl-D-alanine ligase: LAU42_10385, LAU42_10800.
UDPMurNAc(oyl-L-Ala-D-gamma-Glu-L-Lys-D-Ala-D-Ala) + di-trans,poly-cis-Undecaprenyl phosphate => MurAc(oyl-L-Ala-D-gamma-Glu-L-Lys-D-Ala-D-Ala)-diphospho-undecaprenol. UDPMurNAc(oyl-L-Ala-D-gamma-Glu-L-Lys-D-Ala-D-Ala) + di-trans,poly-cis-Undecaprenyl phosphate <=> UMP + MurAc(oyl-L-Ala-D-gamma-Glu-L-Lys-D-Ala-D-Ala)-diphospho-undecaprenol (R05629, EC 2.7.8.13). Catalysed by phospho-N-acetylmuramoyl-pentapeptide-transferase: mraY (LAU42_04390).
MurAc(oyl-L-Ala-D-gamma-Glu-L-Lys-D-Ala-D-Ala)-diphospho-undecaprenol => Undecaprenyl-diphospho-N-acetylmuramoyl-(N-acetylglucosamine)-L-alanyl-gamma-D-glutamyl-L-lysyl-D-alanyl-D-alanine. MurAc(oyl-L-Ala-D-gamma-Glu-L-Lys-D-Ala-D-Ala)-diphospho-undecaprenol + UDP-N-acetyl-alpha-D-glucosamine <=> Undecaprenyl-diphospho-N-acetylmuramoyl-(N-acetylglucosamine)-L-alanyl-gamma-D-glutamyl-L-lysyl-D-alanyl-D-alanine + UDP (R05662, EC 2.4.1.227). Catalysed by UDP-N-acetylglucosamine--N-acetylmuramyl-(pentapeptide) pyrophosphoryl-undecaprenol N-acetylglucosamine transferase: LAU42_05720.
Undecaprenyl-diphospho-N-acetylmuramoyl-(N-acetylglucosamine)-L-alanyl-gamma-D-glutamyl-L-lysyl-D-alanyl-D-alanine => Undecaprenyl-diphospho-N-acetylmuramoyl-(N-acetylglucosamine)-L-alanyl-D-isoglutaminyl-L-lysyl-D-alanyl-D-alanine. ATP + Undecaprenyl-diphospho-N-acetylmuramoyl-(N-acetylglucosamine)-L-alanyl-gamma-D-glutamyl-L-lysyl-D-alanyl-D-alanine + Ammonia <=> ADP + Orthophosphate + Undecaprenyl-diphospho-N-acetylmuramoyl-(N-acetylglucosamine)-L-alanyl-D-isoglutaminyl-L-lysyl-D-alanyl-D-alanine (R05030, EC 6.3.5.13). Catalysed by lipid II isoglutaminyl synthase (glutamine-hydrolysing): LAU42_09520; lipid II isoglutaminyl synthase (glutamine-hydrolysing): LAU42_09525.
Undecaprenyl-diphospho-N-acetylmuramoyl-(N-acetylglucosamine)-L-alanyl-D-isoglutaminyl-L-lysyl-D-alanyl-D-alanine => Undecaprenyl-diphospho-N-acetylmuramoyl-(N-acetylglucosamine)-L-alanyl-D-isoglutaminyl-L-lysyl-(glycyl)-D-alanyl-D-alanine. Glycyl-tRNA(Gly) + Undecaprenyl-diphospho-N-acetylmuramoyl-(N-acetylglucosamine)-L-alanyl-D-isoglutaminyl-L-lysyl-D-alanyl-D-alanine <=> tRNA(Gly) + Undecaprenyl-diphospho-N-acetylmuramoyl-(N-acetylglucosamine)-L-alanyl-D-isoglutaminyl-L-lysyl-(glycyl)-D-alanyl-D-alanine (R08776, EC 2.3.2.16). Catalysed by peptidoglycan pentaglycine glycine transferase (the first glycine): LAU42_00975.
Undecaprenyl-diphospho-N-acetylmuramoyl-(N-acetylglucosamine)-L-alanyl-D-isoglutaminyl-L-lysyl-(glycyl)-D-alanyl-D-alanine => Undecaprenyl-diphospho-N-acetylmuramoyl-(N-acetylglucosamine)-L-alanyl-D-isoglutaminyl-L-lysyl-(glycyl)3-D-alanyl-D-alanine. 2 Glycyl-tRNA(Gly) + Undecaprenyl-diphospho-N-acetylmuramoyl-(N-acetylglucosamine)-L-alanyl-D-isoglutaminyl-L-lysyl-(glycyl)-D-alanyl-D-alanine <=> 2 tRNA(Gly) + Undecaprenyl-diphospho-N-acetylmuramoyl-(N-acetylglucosamine)-L-alanyl-D-isoglutaminyl-L-lysyl-(glycyl)3-D-alanyl-D-alanine (R08777, EC 2.3.2.17). Catalysed by peptidoglycan pentaglycine glycine transferase (the second and third glycine): LAU42_05600.
Undecaprenyl-diphospho-N-acetylmuramoyl-(N-acetylglucosamine)-L-alanyl-D-isoglutaminyl-L-lysyl-(glycyl)3-D-alanyl-D-alanine => Undecaprenyl-diphospho-N-acetylmuramoyl-(N-acetylglucosamine)-L-alanyl-D-isoglutaminyl-L-lysyl-(glycyl)5-D-alanyl-D-alanine. 2 Glycyl-tRNA(Gly) + Undecaprenyl-diphospho-N-acetylmuramoyl-(N-acetylglucosamine)-L-alanyl-D-isoglutaminyl-L-lysyl-(glycyl)3-D-alanyl-D-alanine <=> 2 tRNA(Gly) + Undecaprenyl-diphospho-N-acetylmuramoyl-(N-acetylglucosamine)-L-alanyl-D-isoglutaminyl-L-lysyl-(glycyl)5-D-alanyl-D-alanine (R08778, EC 2.3.2.18). Catalysed by peptidoglycan pentaglycine glycine transferase (the fourth and fifth glycine): LAU42_05605.
UDP-N-acetylmuramoyl-L-alanyl-gamma-D-glutamyl-meso-2,6-diaminopimelate + D-Alanyl-D-alanine => UDP-N-acetylmuramoyl-L-alanyl-D-glutamyl-6-carboxy-L-lysyl-D-alanyl-D-alanine. ATP + UDP-N-acetylmuramoyl-L-alanyl-gamma-D-glutamyl-meso-2,6-diaminopimelate + D-Alanyl-D-alanine <=> ADP + Orthophosphate + UDP-N-acetylmuramoyl-L-alanyl-D-glutamyl-6-carboxy-L-lysyl-D-alanyl-D-alanine (R04617, EC 6.3.2.10). Catalysed by UDP-N-acetylmuramoyl-tripeptide--D-alanyl-D-alanine ligase: LAU42_10385, LAU42_10800.
UDP-N-acetylmuramoyl-L-alanyl-D-glutamyl-6-carboxy-L-lysyl-D-alanyl-D-alanine + di-trans,poly-cis-Undecaprenyl phosphate => Undecaprenyl-diphospho-N-acetylmuramoyl-L-alanyl-D-glutamyl-meso-2,6-diaminopimeloyl-D-alanyl-D-alanine. UDP-N-acetylmuramoyl-L-alanyl-D-glutamyl-6-carboxy-L-lysyl-D-alanyl-D-alanine + di-trans,poly-cis-Undecaprenyl phosphate <=> UMP + Undecaprenyl-diphospho-N-acetylmuramoyl-L-alanyl-D-glutamyl-meso-2,6-diaminopimeloyl-D-alanyl-D-alanine (R05630, EC 2.7.8.13). Catalysed by phospho-N-acetylmuramoyl-pentapeptide-transferase: mraY.
Undecaprenyl-diphospho-N-acetylmuramoyl-L-alanyl-D-glutamyl-meso-2,6-diaminopimeloyl-D-alanyl-D-alanine => Undecaprenyl-diphospho-N-acetylmuramoyl-(N-acetylglucosamine)-L-alanyl-D-glutamyl-meso-2,6-diaminopimeloyl-D-alanyl-D-alanine. Undecaprenyl-diphospho-N-acetylmuramoyl-L-alanyl-D-glutamyl-meso-2,6-diaminopimeloyl-D-alanyl-D-alanine + UDP-N-acetyl-alpha-D-glucosamine <=> Undecaprenyl-diphospho-N-acetylmuramoyl-(N-acetylglucosamine)-L-alanyl-D-glutamyl-meso-2,6-diaminopimeloyl-D-alanyl-D-alanine + UDP (R05032, EC 2.4.1.227). Catalysed by UDP-N-acetylglucosamine--N-acetylmuramyl-(pentapeptide) pyrophosphoryl-undecaprenol N-acetylglucosamine transferase: LAU42_05720.
UDP-N-acetyl-3-(1-carboxyvinyl)-D-glucosamine => UDP-N-acetylmuramate. UDP-N-acetylmuramate + NADP+ <=> UDP-N-acetyl-3-(1-carboxyvinyl)-D-glucosamine + NADPH + H+ (R03192, EC 1.3.1.98). Catalysed by UDP-N-acetylmuramate dehydrogenase: LAU42_02860.
D-Alanine <=> D-Alanyl-D-alanine. ATP + 2 D-Alanine <=> ADP + Orthophosphate + D-Alanyl-D-alanine (R01150, EC 6.3.2.4). Catalysed by D-alanine-D-alanine ligase: LAU42_10390, LAU42_10790.
di-trans,poly-cis-Undecaprenol => di-trans,poly-cis-Undecaprenyl phosphate. ATP + di-trans,poly-cis-Undecaprenol <=> ADP + di-trans,poly-cis-Undecaprenyl phosphate (R05626, EC 2.7.1.66). Catalysed by undecaprenol kinase: LAU42_06535.
trans,trans-Farnesyl diphosphate => di-trans,poly-cis-Undecaprenyl diphosphate. trans,trans-Farnesyl diphosphate + 8 Isopentenyl diphosphate <=> di-trans,poly-cis-Undecaprenyl diphosphate + 8 Diphosphate (R06447, EC 2.5.1.31). Catalysed by undecaprenyl diphosphate synthase: LAU42_04885.
di-trans,poly-cis-Undecaprenyl diphosphate => di-trans,poly-cis-Undecaprenyl phosphate. di-trans,poly-cis-Undecaprenyl diphosphate + H2O <=> di-trans,poly-cis-Undecaprenyl phosphate + Orthophosphate (R05627, EC 3.6.1.27). Catalysed by undecaprenyl-diphosphatase: LAU42_02655.

[Other genes on the map]
LAU42_00265: M15 family metallopeptidase [K07260; EC 3.4.17.14]
LAU42_00890: D-alanyl-D-alanine carboxypeptidase [K07258; EC 3.4.16.4]
mecD (LAU42_01295): PBP2a family beta-lactam-resistant peptidoglycan transpeptidase MecD [K02545; EC 3.4.16.4]
LAU42_04250: FtsW/RodA/SpoVE family cell cycle protein [K03588; EC 2.4.99.28]
LAU42_04385: PASTA domain-containing protein [K12552; EC 3.4.-.-]
LAU42_05875: penicillin-binding protein [K05366; EC 2.4.99.28, 3.4.16.4]
LAU42_06425: penicillin-binding protein 2 [K12553; EC 3.4.-.-]
LAU42_07835: penicillin-binding protein [K03693]
LAU42_09425: glycosyltransferase [K04478; EC 2.4.99.28]
LAU42_09680: M15 family metallopeptidase [K07260; EC 3.4.17.14]
LAU42_09685: M15 family metallopeptidase [K07260; EC 3.4.17.14]
LAU42_10395: rod shape-determining protein RodA [K05837; EC 2.4.99.28]

[Compounds on the reference map, across all species]
UDP-N-acetyl-alpha-D-glucosamine; D-Alanine; trans,trans-Farnesyl diphosphate; UDP-N-acetylmuramoyl-L-alanyl-D-glutamate; D-Alanyl-D-alanine; UDP-N-acetylmuramate; UDP-N-acetylmuramoyl-L-alanine; di-trans,poly-cis-Undecaprenyl diphosphate; UDP-N-acetyl-3-(1-carboxyvinyl)-D-glucosamine; UDPMurNAc(oyl-L-Ala-D-gamma-Glu-L-Lys-D-Ala-D-Ala); MurAc(oyl-L-Ala-D-gamma-Glu-L-Lys-D-Ala-D-Ala)-diphospho-undecaprenol; UDP-N-acetylmuramoyl-L-alanyl-gamma-D-glutamyl-meso-2,6-diaminopimelate; UDP-N-acetylmuramoyl-L-alanyl-D-glutamyl-6-carboxy-L-lysyl-D-alanyl-D-alanine; UDP-N-acetylmuramoyl-L-alanyl-gamma-D-glutamyl-L-lysine; Undecaprenyl-diphospho-N-acetylmuramoyl-(N-acetylglucosamine)-L-alanyl-gamma-D-glutamyl-L-lysyl-D-alanyl-D-alanine; Undecaprenyl-diphospho-N-acetylmuramoyl-(N-acetylglucosamine)-L-alanyl-D-isoglutaminyl-L-lysyl-D-alanyl-D-alanine; Undecaprenyl-diphospho-N-acetylmuramoyl-(N-acetylglucosamine)-L-alanyl-D-isoglutaminyl-L-lysyl-(glycyl)5-D-alanyl-D-alanine; Crosslinked peptidoglycan; Undecaprenyl-diphospho-N-acetylmuramoyl-L-alanyl-D-glutamyl-meso-2,6-diaminopimeloyl-D-alanyl-D-alanine; Undecaprenyl-diphospho-N-acetylmuramoyl-(N-acetylglucosamine)-L-alanyl-D-glutamyl-meso-2,6-diaminopimeloyl-D-alanyl-D-alanine; Undecaprenyl-diphospho-N-acetylmuramoyl-(N-acetylglucosamine)-L-alanyl-D-isoglutaminyl-L-lysyl-(glycyl)-D-alanyl-D-alanine; Undecaprenyl-diphospho-N-acetylmuramoyl-(N-acetylglucosamine)-L-alanyl-D-isoglutaminyl-L-lysyl-(glycyl)3-D-alanyl-D-alanine; Undecaprenyl-diphospho-N-acetylmuramoyl-(N-acetylglucosamine)-L-alanyl-gamma-D-glutamyl-L-lysyl-(L-alanyl-L-alanyl)-D-alanyl-D-alanine; Undecaprenyl-diphospho-N-acetylmuramoyl-(N-acetylglucosamine)-L-alanyl-gamma-D-glutamyl-L-lysyl-(L-alanyl)-D-alanyl-D-alanine; di-trans,poly-cis-Undecaprenyl phosphate; di-trans,poly-cis-Undecaprenol; UDP-N-acetyl-alpha-D-muramoyl-L-alanyl-L-glutamate

[Related pathways]
D-Amino acid metabolism; Amino sugar and nucleotide sugar metabolism; Terpenoid backbone biosynthesis
